Arginine biosynthesis II (acetyl cycle)

Organism: Eragrostis tef
Source: Plant Reactome R-ETE-1119622; GO: obsolete L-arginine biosynthetic process via ornithine (GO:0042450)

Inferred computationally, by protein orthology, from the curated rice pathway; names of forms and residue numbers follow that pathway's proteins.

Part of: Amino acid biosynthesis

Steps, following the curated links (steps without a link are placed after those that make their inputs):

Step 1. L-Glu converts to NAcGlu
L-Glu + Ac-CoA → NAcGlu + CoA-SH
Location: plastid stroma
Enzyme or catalyst: Homologues of Aminoacid-N-acetyltransferase, L-glutamate N-acetyltransferase activity, acting on acetyl-CoA as donor (EC 2.3.1.1)
Where:
  L-Glu = L-glutamate(1-)
  Ac-CoA = acetyl-CoA(4-)
  NAcGlu = N-acetyl-L-glutamic acid
  CoA-SH = coenzyme A(4-)
  Homologues of Aminoacid-N-acetyltransferase = any of Et_4B_037161, Et_4A_032984
Leads to: step 2

Step 2. Conversion of NAcGlu to N-acetylglutamyl phosphate
NAcGlu + ATP → N-acetylglutamyl-phosphate + ADP
Location: plastid stroma
Enzyme or catalyst: Homologues of acetylglutamate kinase, acetylglutamate kinase activity (EC 2.7.2.8)
Where:
  N-acetylglutamyl-phosphate = N-acetyl-L-gamma-glutamyl phosphate
  Homologues of acetylglutamate kinase = any of Et_1A_008428, Et_1B_014357
Leads to: step 3

Step 3. Conversion of N-acetylglutamyl phosphate to N-acetyl-L-glutamate-5-semialdehyde
N-acetylglutamyl-phosphate + NADPH → N-acetyl-L-glutamate 5-semialdehyde + NADP+ + Pi
Location: plastid stroma
Enzyme or catalyst: Homologues of N-acetyl-gamma-glutamyl-phosphate reductase, N-acetyl-gamma-glutamyl-phosphate reductase (NADP+) activity (EC 1.2.1.38)
Where:
  N-acetyl-L-glutamate 5-semialdehyde = 2-acetamido-5-oxopentanoic acid
  Homologues of N-acetyl-gamma-glutamyl-phosphate reductase = any of Et_4A_033175, Et_4B_037353
Leads to: step 4

Step 4. Conversion of L-Glu to N-acetyl-L-ornithine
L-Glu + N-acetyl-L-glutamate 5-semialdehyde → N-acetyl-L-ornithine + 2OG
Location: plastid stroma
Enzyme or catalyst: Et_9B_064611, aspartate-semialdehyde dehydrogenase (NADP+) activity (EC 1.2.1.11)
Where:
  N-acetyl-L-ornithine = N(2)-acetyl-L-ornithine
  2OG = 2-oxoglutarate(2-)
Leads to: step 5
Leads on, in another pathway, to: Synthesis of L-Ornithine catalyzed by deacetylase (in Arginine biosynthesis)

Step 5. Synthesis of L-Ornithine catalyzed by acetyltransferase
N-acetyl-L-ornithine + L-Glu → L-Orn + NAcGlu
Location: plastid stroma
Enzyme or catalyst: Homologues of Glutamate-N-acetyltransferase, L-glutamate N-acetyltransferase activity, acting on acetyl-L-ornithine as donor (EC 2.3.1.35)
Where:
  L-Orn = L-ornithinium(1+)
  Homologues of Glutamate-N-acetyltransferase = any of Et_4A_034978, Et_4B_039129
Leads to: step 6
Leads on, in another pathway, to: ornithine carbamoyltransferase (in Proline biosynthesis V (from arginine)); Conversion of L-Ornithine to L-citrulline (in Arginine biosynthesis); ornithine carbamoyltransferase (L-ornithine to L-citrulline) (in Citrulline biosynthesis)

Step 6. Ornithine carbamoyltransferase
L-Orn + CAP → L-Cit + Pi
Location: plastid stroma
Where:
  CAP = carbamoyl phosphate
  L-Cit = L-citrulline zwitterion

Step 7. Conversion of L-citrulline to L-argininosuccinate
L-Asp + L-Cit + ATP → N-(L-Arginino)succinate + PPi + adenosine 5'-monophosphate
Location: plastid stroma
Enzyme or catalyst: Homologues of argininosuccinate synthase, argininosuccinate synthase activity (EC 6.3.4.5)
Where:
  L-Asp = L-aspartate(1-)
  N-(L-Arginino)succinate = (N(omega)-L-arginino)succinate(1-)
  Homologues of argininosuccinate synthase = any of Et_10B_002933, Et_5A_042145, Et_10A_000776
Follows, from another pathway: Conversion of L-Ornithine to L-citrulline (in Arginine biosynthesis)

Members (12): Et_10A_000776, Et_10B_002933, Et_1A_008428, Et_1B_014357, Et_4A_032984, Et_4A_033175, Et_4A_034978, Et_4B_037161, Et_4B_037353, Et_4B_039129, Et_5A_042145, Et_9B_064611